Organism: Bellilinea caldifistulae. Proteins placed by automatic annotation (unreviewed entries).

Sub-pathway: (R)-pantoate from 3-methyl-2-oxobutanoate
Step 2 of 2: 2-dehydropantoate 2-reductase (EC 1.1.1.169). Genes: AC812_10410 (A0A0P6XIV5)
  (R)-pantoate + NADP(+) = 2-dehydropantoate + NADPH + H(+) [RHEA:16233]

Pathway: (R)-pantothenate biosynthesis (cofactor biosynthesis) in Bellilinea caldifistulae.
